Organism: Neiella litorisoli. Proteins placed by automatic annotation (unreviewed entries).

Sub-pathway: GMP from XMP (L-Gln route)
Step 1 of 1: GMP synthase (glutamine-hydrolyzing) (EC 6.3.5.2). Genes: guaA (IC617_15375, A0A8J6UQB8)
  XMP + L-glutamine + ATP + H2O = GMP + L-glutamate + AMP + diphosphate + 2 H(+) [RHEA:11680]

Pathway: GMP biosynthesis (purine metabolism) in Neiella litorisoli.
